Propanoate degradation in Sterolibacterium denitrificans

Class: Organic acid metabolism. Proteins placed by automatic annotation (unreviewed entries).

Member: aconitate hydratase (EC 4.2.1.3); 2-methylisocitrate dehydratase (EC 4.2.1.99). Genes: acnB (SDENCHOL_20283, A0A7Z7MVH0)
  citrate = D-threo-isocitrate [RHEA:10336]
  (2S,3R)-3-hydroxybutane-1,2,3-tricarboxylate = 2-methyl-cis-aconitate + H2O [RHEA:17941]
